L-tryptophan biosynthesis in Thermosulfidibacter takaii ABI70S6

Class: Amino-acid biosynthesis. Proteins placed by automatic annotation (unreviewed entries).

Sub-pathway: L-tryptophan from chorismate
Step 2 of 5: anthranilate phosphoribosyltransferase (EC 2.4.2.18). Genes: trpD (TST_1492, A0A0S3QVB2)
  N-(5-phospho-beta-D-ribosyl)anthranilate + diphosphate = 5-phospho-alpha-D-ribose 1-diphosphate + anthranilate [RHEA:11768]
Step 3 of 5: phosphoribosylanthranilate isomerase (EC 5.3.1.24). Genes: trpF (TST_1490, A0A0S3QVC1)
  N-(5-phospho-beta-D-ribosyl)anthranilate = 1-(2-carboxyphenylamino)-1-deoxy-D-ribulose 5-phosphate [RHEA:21540]
Step 4 of 5: indole-3-glycerol-phosphate synthase (EC 4.1.1.48). Genes: trpC (TST_1491, A0A0S3QVC7)
  1-(2-carboxyphenylamino)-1-deoxy-D-ribulose 5-phosphate + H(+) = (1S,2R)-1-C-(indol-3-yl)glycerol 3-phosphate + CO2 + H2O [RHEA:23476]
Step 5 of 5: tryptophan synthase (EC 4.2.1.20). Genes: trpB (TST_0243, A0A0S3QRV6), trpA (TST_1488, A0A0S3QVD3), trpB (TST_1489, A0A0S3QVF3)
  (1S,2R)-1-C-(indol-3-yl)glycerol 3-phosphate + L-serine = D-glyceraldehyde 3-phosphate + L-tryptophan + H2O [RHEA:10532]
